# Protein homeostasis > ubiquitin-proteasome system > 26S proteasome > 19S regulatory particle > non-ATPase components > regulatory component RPN5

Organism: Salvia bowleyana
Source: MapMan bin assignment (PLAZA 5.0)

Genes assigned to this bin (2):
- SalBow5G0567
- SalBow6G6156

Identifier: 19.2.5.2.2.4
Parent bin: Protein homeostasis > ubiquitin-proteasome system > 26S proteasome > 19S regulatory particle > non-ATPase components
